MapMan bin: Protein modification > phosphorylation > atypical protein kinase (ABC1)
Species: Medicago truncatula
Database: MapMan bin assignment (PLAZA 5.0)
Identifier: 18.4.22
Parent bin: Protein modification > phosphorylation

Genes assigned to this bin (20):
- Medtr0053s0030
- Medtr0092s0090
- Medtr1g008980
- Medtr1g009860
- Medtr1g046620
- Medtr1g085610
- Medtr1g095480
- Medtr2g011640
- Medtr3g070410
- Medtr3g082750
- Medtr3g094740
- Medtr3g105760
- Medtr4g026450
- Medtr4g091510
- Medtr4g104070
- Medtr5g068050
- Medtr5g077080
- Medtr6g038750
- Medtr8g091710
- Medtr8g464860
